Gut microbiome atlas model msp_0761: Drug metabolism - other enzymes
Organism: unclassified Clostridiales 5 (metagenomic species pangenome msp_0761)
11 reactions.
The model file names no subsystems; reactions are grouped by the subsystem or pathway that their identifiers have in BiGG, VMH, KEGG or MetaCyc, so a group may be only a fragment of its pathway.

1. 5'-deoxy-5-fluorocytidine aminohydrolase (rxn11749), EC 3.5.4.5
   NH3 + Doxifluridine -> H2O + H+ + 5'-Deoxy-5-fluorocytidine  (cytosol)

2. 5,6-dihydro-5-fluorouracil amidohydrolase (rxn11755), EC 3.5.2.2
   H2O + 5-Fluorodihydrouracil -> H+ + 2-Fluoro-3-ureidopropionic acid  (cytosol)

3. 5-fluorouridine:phosphate alpha-D-ribosyltransferase (rxn11757), EC 2.4.2.3
   Ribose 1-phosphate + 5-FU <-> Phosphate + H+ + 5-Fluorouridine  (cytosol)

4. ATP:5-fluorouridine 5'-phosphotransferase (rxn11760), EC 2.7.1.48
   ATP + 5-Fluorouridine <-> ADP + 5-Fluorouridine monophosphate  (cytosol)

5. ATP:5-fluorodeoxyuridine 5'-phosphotransferase (rxn11761), EC 2.7.1.21
   ATP + Floxuridine -> ADP + 5-Fluorodeoxyuridine monophosphate  (cytosol)

6. 6-thioinosine 5'-monophosphate:diphosphate (rxn11765), EC 2.4.2.8
   PRPP + Mercaptopurine <-> PPi + 6-Thioinosine 5'-monophosphate  (cytosol)

7. 6-thioinosine 5'-monophosphate:NAD+ oxidoreductase (rxn11768), EC 1.1.1.205
   H2O + NAD + 6-Thioinosine 5'-monophosphate <-> NADH + H+ + 6-Thioxanthine 5'-monophosphate  (cytosol)

8. 6-methylthiopurine 5'-monophosphate ribonucleotide:diphosphate (rxn11766), EC 2.4.2.8
   PRPP + 6-Methylmercaptopurine -> PPi + 6-Methylthioinosine-5'-monophosphate  (cytosol)

9. 6-thioguanosine monophosphate:diphosphate (rxn11773), EC 2.4.2.8
   PRPP + Thioguanine <-> PPi + 6-Thioguanosine monophosphate  (cytosol)

10. 6-thioxanthine 5'-monophosphate:L-glutamine amido-ligase (rxn11772), EC 6.3.5.2
   PPi + AMP + L-Glutamate + H+ + 6-Thioguanosine monophosphate -> H2O + ATP + L-Glutamine + 6-Thioxanthine 5'-monophosphate  (cytosol)

11. SN38 glucuronide glucuronosohydrolase (rxn11788), EC 3.2.1.31
   H2O + SN-38G -> Glucuronate + SN-38  (cytosol)